Pyrimidine salvage in Methylobacter S3L5C

Genome GCF_022788635.1 (Gammaproteobacteria); 3 of 11 orthologous groups present.

- SsnA, Cytosine deaminase (COG0402; EC 3.5.4.1): KKZ03_RS02815 (WP_243219906.1, 436 aa)
- PyrR, Uracil phosphoribosyltransferase (COG2065; EC 2.4.2.9): KKZ03_RS03905 (WP_243220183.1, 167 aa)
- NrdA, Ribonucleotide reductase alpha subunit (COG0209; EC 1.17.4.1): KKZ03_RS12170 (WP_243217113.1, 716 aa)
Not found in this genome: Cdd (COG0295), Upp (COG0035), Udk (COG0572), DeoA (COG0213), NrdB (COG0208), Tdk (COG1435), Udp (COG2820), URH1 (COG1957)
